Organism: Spinacia oleracea
Source: PlantRegMap (part 3 of 3)
Method: promoter scan with the factor's binding motif, no further support

Genes with the motif in their promoter, continued:
Sp_150900_ytip, Sp_150940_xdqe, Sp_150950_wgop, Sp_151020_hrad, Sp_151060_eehz, Sp_151100_nsgg, Sp_151130_oaky, Sp_151210_auyh, Sp_151240_xxqh, Sp_151290_rcxy, Sp_151310_jhfs, Sp_151340_smoh, Sp_151380_erdj, Sp_151400_rrfk, Sp_151420_ddwq, Sp_151440_ksyt, Sp_151510_jeyc, Sp_151580_ujfk, Sp_151590_uhnf, Sp_151620_gzig, Sp_151660_mcoj, Sp_151760_yzsq, Sp_151780_npms, Sp_151890_yiuc, Sp_151930_cxhe,
Sp_152000_dmwu, Sp_152060_jwpy, Sp_152070_hdcz, Sp_152100_nmzo, Sp_152150_qxwg, Sp_152201z6003, Sp_152310_iezi, Sp_152350_imry, Sp_152351z6012, Sp_152421z6017, Sp_152590_mfcu, Sp_152650_ttqg, Sp_152661z6021, Sp_152671z6022, Sp_152690_qjct, Sp_152820_jpjk, Sp_152870_dgxh, Sp_152930_mcgx, Sp_152941z6036, Sp_153020_aysj, Sp_153050_wqjx, Sp_153100_dnyg, Sp_153110_xgug, Sp_153160_pxhz, Sp_153350_jxhx,
Sp_153370_kfez, Sp_153410_nkif, Sp_153440_kdst, Sp_153470_ochx, Sp_153540_hitc, Sp_153570_rktt, Sp_153580_pjej, Sp_153650_accp, Sp_153660_ykfy, Sp_153710_yyzh, Sp_153751z6070, Sp_153751z6071, Sp_153810_frfm, Sp_153850_awoq, Sp_153890_npks, Sp_153961z6090, Sp_153971z6091, Sp_153980_strk, Sp_154000_fdzw, Sp_154060_mjwx, Sp_154100_ofhp, Sp_154131z6095, Sp_154180_yrwi, Sp_154190_oini, Sp_154251z6109,
Sp_154270_zice, Sp_154280_nkgu, Sp_154281z6111, Sp_154310_qdto, Sp_154320_weum, Sp_154380_osza, Sp_154390_jutx, Sp_154410_jjwj, Sp_154480_cedf, Sp_154520_ewdr, Sp_154600_mupk, Sp_154640_utwj, Sp_154680_gsjt, Sp_154700_nutu, Sp_154750_xahi, Sp_154770_owzx, Sp_154870_qpae, Sp_154930_cdth, Sp_155020_aexm, Sp_155030_chst, Sp_155070_xere, Sp_155090_exzk, Sp_155100_myou, Sp_155150_neis, Sp_155170_ikqn,
Sp_155220_gtmz, Sp_155270_iufk, Sp_155330_rqps, Sp_155371z6200, Sp_155460_tpzf, Sp_155490_mgys, Sp_155510_qgwp, Sp_155521z6203, Sp_155550_xfdr, Sp_155561z6205, Sp_155580_nawq, Sp_155610_ujcg, Sp_155630_zftr, Sp_155660_txed, Sp_155760_pggp, Sp_155790_euia, Sp_155890_jitd, Sp_155900_raok, Sp_155980_eowz, Sp_156120_hnuf, Sp_156130_doao, Sp_156140_eqhq, Sp_156190_wwiu, Sp_156260_ykhw, Sp_156290_ejss,
Sp_156310_txdq, Sp_156350_gpxp, Sp_156351z6282, Sp_156370_esoo, Sp_156390_kchz, Sp_156391z6284, Sp_156401z6286, Sp_156420_nqee, Sp_156460_qsmx, Sp_156520_tjda, Sp_156530_jfmn, Sp_156600_mzed, Sp_156720_ungn, Sp_156771z6297, Sp_156810_crxn, Sp_156850_htiq, Sp_156880_nwey, Sp_156940_hirn, Sp_156970_emnh, Sp_157011z6313, Sp_157030_qagh, Sp_157040_pzdo, Sp_157050_pmrz, Sp_157051z6316, Sp_157240_ixnx,
Sp_157390_gcto, Sp_157400_aqja, Sp_157440_xhsz, Sp_157470_zunn, Sp_157480_eiyp, Sp_157520_qicq, Sp_157630_txcn, Sp_157640_xajt, Sp_157710_hsgt, Sp_157740_wtoo, Sp_157820_iamy, Sp_157880_duri, Sp_157901z6420, Sp_157920_tyfq, Sp_157940_acdw, Sp_158021z6429, Sp_158040_zgyx, Sp_158110_cxfz, Sp_158120_mqna, Sp_158281z6435, Sp_158410_ckcj, Sp_158430_sxto, Sp_158470_ayrd, Sp_158570_xodh, Sp_158650_pwzk,
Sp_158700_rkcu, Sp_158770_ugje, Sp_158880_mnyn, Sp_158920_xttu, Sp_158941z6513, Sp_158950_keot, Sp_158951z6515, Sp_159060_uwpa, Sp_159070_xmee, Sp_159080_hpfh, Sp_159110_dayj, Sp_159120_xqwr, Sp_159200_hqts, Sp_159381z6535, Sp_159460_mhwo, Sp_159580_xikd, Sp_159620_quix, Sp_159630_idta, Sp_159640_wjpu, Sp_159641z6549, Sp_159660_mxyn, Sp_159700_wtzi, Sp_159730_ctoy, Sp_159760_yzzj, Sp_159770_euox,
Sp_159800_iypr, Sp_159960_fdyj, Sp_160010_fmmg, Sp_160070_gdiw, Sp_160090_wfni, Sp_160140_egdw, Sp_160161z6585, Sp_160220_pwrd, Sp_160260_cegg, Sp_160270_xkmw, Sp_160300_auan, Sp_160341z6594, Sp_160380_zcsc, Sp_160470_gguo, Sp_160481z6605, Sp_160491z6606, Sp_160530_hsjp, Sp_160540_xdhq, Sp_160621z6617, Sp_160770_xczo, Sp_160820_yjqt, Sp_160860_zkyc, Sp_160920_rqak, Sp_160990_pjms, Sp_161040_kfwm,
Sp_161090_cjku, Sp_161150_jsgc, Sp_161320_exhj, Sp_161370_jpud, Sp_161380_garq, Sp_161390_ypqi, Sp_161410_dzsw, Sp_161450_kufs, Sp_161510_szpy, Sp_161540_noww, Sp_161560_hfos, Sp_161611z6661, Sp_161611z6662, Sp_161680_twzc, Sp_161710_kitf, Sp_161730_oeip, Sp_161760_tpqs, Sp_161830_mkta, Sp_161920_nzjh, Sp_161940_mzhe, Sp_162000_idqy, Sp_162020_sigj, Sp_162100_zons, Sp_162130_wooi, Sp_162220_zdtr,
Sp_162230_duyh, Sp_162250_ntca, Sp_162300_juuw, Sp_162330_ynwt, Sp_162370_wwur, Sp_162390_snqy, Sp_162410_ishd, Sp_162420_ycni, Sp_162450_ttyt, Sp_162460_epug, Sp_162470_mtzs, Sp_162600_iwow, Sp_162650_drdi, Sp_162691z6705, Sp_162700_tyur, Sp_162710_dwir, Sp_162800_dgzd, Sp_162841z6713, Sp_162860_tzmn, Sp_162870_qkuu, Sp_162911z6722, Sp_162941z6727, Sp_162971z6732, Sp_163090_yefh, Sp_163091z6739,
Sp_163270_trzc, Sp_163300_egro, Sp_163350_qyiu, Sp_163381z6751, Sp_163400_qhwu, Sp_163470_nyzx, Sp_163530_soak, Sp_163531z6763, Sp_163550_pjai, Sp_163580_xsox, Sp_163590_riqe, Sp_163600_zwxs, Sp_163630_qfgu, Sp_163671z6772, Sp_163710_tsto, Sp_163730_gruo, Sp_163771z6782, Sp_163811z6797, Sp_163890_cdky, Sp_163900_zkoj, Sp_163950_pnsn, Sp_164011z6847, Sp_164030_dxyq, Sp_164070_gtnd, Sp_164080_isud,
Sp_164110_ewxu, Sp_164131z6853, Sp_164150_gjgp, Sp_164160_sxzp, Sp_164201z6855, Sp_164241z6858, Sp_164250_sden, Sp_164340_fgrd, Sp_164380_hjyw, Sp_164421z6979, Sp_164490_rexn, Sp_164500_nmun, Sp_164560_tfzy, Sp_164590_cohk, Sp_164610_dect, Sp_164640_kiqi, Sp_164670_hdau, Sp_164710_asrp, Sp_164730_ikpe, Sp_164770_hihe, Sp_164811z7133, Sp_164890_xeko, Sp_164900_izqw, Sp_165061z7148, Sp_165200_dsts,
Sp_165250_cnou, Sp_165340_rkso, Sp_165360_pyos, Sp_165370_eypy, Sp_165430_rmjp, Sp_165590_jids, Sp_165640_huhp, Sp_165760_owoi, Sp_165780_qjjj, Sp_165851z7210, Sp_165851z7211, Sp_165990_gytz, Sp_166080_roit, Sp_166090_rxhw, Sp_166140_jyof, Sp_166190_ogsf, Sp_166201z7245, Sp_166250_ynwy, Sp_166270_jmjd, Sp_166290_yrrd, Sp_166331z7259, Sp_166360_yyie, Sp_166391z7263, Sp_166480_ioic, Sp_166590_nhew,
Sp_166750_yspz, Sp_166830_tofk, Sp_166860_uhpe, Sp_166890_warc, Sp_167030_ccom, Sp_167080_rfda, Sp_167130_aikk, Sp_167161z7297, Sp_167170_rnng, Sp_167190_cwrk, Sp_167200_aesf, Sp_167280_ofrx, Sp_167340_tqpz, Sp_167600_ihuc, Sp_167610_zhde, Sp_167640_jero, Sp_167650_prcu, Sp_167660_afsd, Sp_167690_owpf, Sp_167711z7367, Sp_167740_swun, Sp_167760_xauk, Sp_167860_ewrm, Sp_167910_yuws, Sp_167940_eyqg,
Sp_167960_xwgp, Sp_168011z7373, Sp_168030_rdzw, Sp_168150_xqzq, Sp_168160_ucqj, Sp_168200_qftg, Sp_168240_fyem, Sp_168290_rquf, Sp_168321z7387, Sp_168420_jnjr, Sp_168470_ksic, Sp_168480_jwzx, Sp_168520_yjgq, Sp_168610_ynpz, Sp_168670_scyq, Sp_168700_yods, Sp_168720_jfsm, Sp_168741z7405, Sp_168770_mkge, Sp_169070_sgxt, Sp_169120_oupg, Sp_169181z7419, Sp_169220_mjrh, Sp_169381z7427, Sp_169460_erzt,
Sp_169580_qitj, Sp_169590_jqkq, Sp_169740_wuqu, Sp_169791z7456, Sp_169930_ytkr, Sp_169991z7471, Sp_170090_gcqt, Sp_170190_yhxp, Sp_170230_kwwd, Sp_170240_yceq, Sp_170400_umth, Sp_170410_zqzg, Sp_170480_uwzm, Sp_170491z7489, Sp_170590_pngd, Sp_170620_ywjn, Sp_170650_oksw, Sp_170660_deur, Sp_170680_hsig, Sp_170761z7496, Sp_170770_tdhd, Sp_170840_tgxn, Sp_170931z7498, Sp_171060_mnxd, Sp_171120_wdye,
Sp_171121z7511, Sp_171130_oxqt, Sp_171200_eqak, Sp_171220_jcia, Sp_171221z7517, Sp_171231z7519, Sp_171260_dpfy, Sp_171340_utjn, Sp_171370_xsqw, Sp_171380_yeqe, Sp_171400_xwyc, Sp_171440_eirq, Sp_171510_emye, Sp_171550_puwo, Sp_171581z7609, Sp_171620_zekg, Sp_171660_xckg, Sp_171670_tfsa, Sp_171700_xfph, Sp_171730_eonx, Sp_171810_ryqk, Sp_171821z7680, Sp_171900_hwmm, Sp_172041z7691, Sp_172070_qiqr,
Sp_172130_mkfj, Sp_172140_itqn, Sp_172200_jjmq, Sp_172210_unfm, Sp_172251z7703, Sp_172370_mrwj, Sp_172410_scfy, Sp_172420_sdfk, Sp_172430_srfh, Sp_172440_dmja, Sp_172591z7724, Sp_172600_gzcu, Sp_172650_gazr, Sp_172750_ooff, Sp_172760_fgns, Sp_172811z7737, Sp_172880_dewq, Sp_172940_kgac, Sp_172960_rzse, Sp_173080_otka, Sp_173140_hyqm, Sp_173190_gpjd, Sp_173220_qxoi, Sp_173230_myur, Sp_173240_ydtd,
Sp_173280_zhgy, Sp_173360_nnpc, Sp_173490_ijks, Sp_173491z7782, Sp_173511z7783, Sp_173570_gqya, Sp_173621z7793, Sp_173650_jght, Sp_173680_pehc, Sp_173770_ztty, Sp_173780_uzho, Sp_173800_scys, Sp_173840_apcs, Sp_173860_yics, Sp_173870_qqfr, Sp_173920_hcxt, Sp_173921z7811, Sp_174000_dmdu, Sp_174010_tsyx, Sp_174090_kgtk, Sp_174110_ahnz, Sp_174190_mins, Sp_174200_hsjy, Sp_174220_zhys, Sp_174280_sgry,
Sp_174310_gfad, Sp_174370_qftm, Sp_174380_hodg, Sp_174391z7897, Sp_174400_uesu, Sp_174450_rrfj, Sp_174480_qcdr, Sp_174520_mhsh, Sp_174550_xkie, Sp_174610_hurs, Sp_174641z7907, Sp_174710_kszk, Sp_174830_eocm, Sp_174870_poym, Sp_174900_rzko, Sp_174920_aaje, Sp_174980_hcqh, Sp_175010_uryq, Sp_175030_wttu, Sp_175080_syee, Sp_175090_cxhm, Sp_175101z7953, Sp_175140_rafr, Sp_175190_czit, Sp_175231z7962,
Sp_175460_uhsk, Sp_175480_qonh, Sp_175520_eawy, Sp_175590_zseu, Sp_175690_ojqn, Sp_175730_gpif, Sp_175750_esyu, Sp_175990_shcq, Sp_176020_jgjo, Sp_176021z7987, Sp_176050_kyjn, Sp_176060_fuss, Sp_176070_idfx, Sp_176080_agsi, Sp_176110_hose, Sp_176150_kwrt, Sp_176160_fejg, Sp_176200_hrot, Sp_176210_yqwq, Sp_176220_wonz, Sp_176291z8031, Sp_176380_qhwr, Sp_176391z8039, Sp_176470_uype, Sp_176500_ysrd,
Sp_176510_ysyo, Sp_176590_cued, Sp_176690_aofx, Sp_176720_sfcm, Sp_176771z8057, Sp_176841z8060, Sp_176910_gsns, Sp_176930_rpwo, Sp_177100_gthh, Sp_177150_awpf, Sp_177210_cfrw, Sp_177241z8073, Sp_177360_rdfw, Sp_177410_qnxn, Sp_177510_rknn, Sp_177530_yczi, Sp_177560_owst, Sp_177580_wtdp, Sp_177680_iqhe, Sp_177711z8102, Sp_177730_zafo, Sp_177760_kxsg, Sp_177810_jajc, Sp_177820_cxwj, Sp_177840_axrt,
Sp_177890_fzjj, Sp_177951z8116, Sp_177990_aopn, Sp_178041z8125, Sp_178050_naii, Sp_178090_mekh, Sp_178110_raij, Sp_178120_ypai, Sp_178170_ufup, Sp_178210_ohku, Sp_178280_kgaf, Sp_178320_nrzp, Sp_178330_ehmw, Sp_178420_dqxt, Sp_178480_arcj, Sp_178490_cdsd, Sp_178640_jomh, Sp_178641z8156, Sp_178680_tiem, Sp_178730_jozi, Sp_178860_kdta, Sp_178890_rcyq, Sp_178950_frua, Sp_178990_gzxp, Sp_179070_gyzn,
Sp_179120_zpqn, Sp_179210_ymtm, Sp_179220_ofso, Sp_179270_hoyf, Sp_179280_rwwq, Sp_179290_zqdh, Sp_179421z8214, Sp_179450_sedf, Sp_179490_zyou, Sp_179701z8238, Sp_179740_xwqu, Sp_179760_dnrq, Sp_179771z8245, Sp_179800_izar, Sp_179920_gfii, Sp_179950_yzxh, Sp_179990_mwpz, Sp_180110_phsm, Sp_180130_wate, Sp_180170_rpek, Sp_180200_xtyy, Sp_180281z8312, Sp_180290_mcyc, Sp_180310_swuk, Sp_180450_gwuo,
Sp_180470_ekwt, Sp_180530_okde, Sp_180640_rdxz, Sp_180641z8335, Sp_180671z8340, Sp_180671z8341, Sp_180780_cswd, Sp_180810_anms, Sp_180830_utra, Sp_180840_gmwi, Sp_180851z8391, Sp_180920_fgze, Sp_180940_oikc, Sp_180961z8406, Sp_181051z8409, Sp_181140_pige, Sp_181160_esdi, Sp_181170_jcwa, Sp_181190_jidg, Sp_181250_mysc, Sp_181260_thuw, Sp_181290_kwoe, Sp_181320_uqrf, Sp_181540_sxnh, Sp_181550_zora,
Sp_181560_xpxz, Sp_181561z8438, Sp_181630_erfd, Sp_181670_xnka, Sp_181671z8449, Sp_181720_jhsc, Sp_181740_dirq, Sp_181780_omfh, Sp_181861z8464, Sp_181900_yhfn, Sp_181921z8472, Sp_181940_ojkf, Sp_181950_rowj, Sp_181990_prci, Sp_182010_gfjh, Sp_182060_kjya, Sp_182140_mqjg, Sp_182191z8523, Sp_182310_umxi, Sp_182330_xfpg, Sp_182371z8531, Sp_182440_skty, Sp_182490_gyet, Sp_182550_zhhp, Sp_182551z8538,
Sp_182600_anuz, Sp_182650_wtwf, Sp_182730_xmgx, Sp_182830_fgzg, Sp_182961z8562, Sp_183010_kxey, Sp_183050_wnoh, Sp_183061z8569, Sp_183111z8572, Sp_183121z8574, Sp_183121z8575, Sp_183121z8576, Sp_183181z8650, Sp_183200_uosk, Sp_183210_ghcf, Sp_183220_wctt, Sp_183250_icax, Sp_183251z8679, Sp_183261z8681, Sp_183280_cran, Sp_183320_fckd, Sp_183331z8689, Sp_183350_rurp, Sp_183361z8698, Sp_183400_uoon,
Sp_183410_qjza, Sp_183550_aazg, Sp_183560_nmjz, Sp_183620_cmpd, Sp_183660_wphu, Sp_183670_cjgn, Sp_183710_tody, Sp_183760_fsoz, Sp_183820_jauq, Sp_183840_quko, Sp_183841z8721, Sp_183920_waoc, Sp_183930_zory, Sp_184051z8818, Sp_184051z8819, Sp_184051z8825, Sp_184101z8832, Sp_184160_yxgc, Sp_184220_repq, Sp_184221z8896, Sp_184250_gxsp, Sp_184280_yhjn, Sp_184281z8902, Sp_184300_doas, Sp_184370_hzxn,
Sp_184380_kjin, Sp_184410_cyxh, Sp_184450_wntq, Sp_184490_ogxh, Sp_184640_amrr, Sp_184670_ygsh, Sp_184700_pmpq, Sp_184720_dcjn, Sp_184801z8934, Sp_184910_opyu, Sp_184930_zdwm, Sp_184970_oyfq, Sp_185060_qnmc, Sp_185070_waun, Sp_185090_hctn, Sp_185140_ymjh, Sp_185170_smuu, Sp_185320_dhph, Sp_185410_gqhm, Sp_185500_jfmx, Sp_185530_cuig, Sp_185531z8985, Sp_185640_ezxi, Sp_185650_igdx, Sp_185700_otft,
Sp_185740_mngw, Sp_185770_oiyk, Sp_185781z8999, Sp_186000_mtwa, Sp_186061z9008, Sp_186170_offa, Sp_186181z9026, Sp_186250_kohe, Sp_186320_tupj, Sp_186371z9055, Sp_186390_tkwx, Sp_186420_cwdp, Sp_186431z9062, Sp_186470_gumk, Sp_186510_umuy, Sp_186540_tach, Sp_186641z9077, Sp_186660_yqhw, Sp_186690_kncc, Sp_186691z9083, Sp_186710_adfe, Sp_186720_ojha, Sp_186780_iiue, Sp_186830_eigd, Sp_186930_mnue,
Sp_186950_uzmo, Sp_187080_ueem, Sp_187100_pege, Sp_187141z9136, Sp_187150_uywe, Sp_187170_zugk, Sp_187171z9137, Sp_187190_khmk, Sp_187260_raqw, Sp_187280_gxza, Sp_187420_gdhm, Sp_187510_memx, Sp_187570_dixt, Sp_187601z9158, Sp_187760_muof, Sp_187800_tdoy, Sp_187830_otik, Sp_187870_osqw, Sp_187880_qjgr, Sp_187890_mrdo, Sp_187900_egcp, Sp_188010_ehhn, Sp_188061z9244, Sp_188080_mzna, Sp_188130_fecz,
Sp_188160_zkoh, Sp_188190_kfqm, Sp_188261z9255, Sp_188270_jjoj, Sp_188301z9258, Sp_188480_gfcp, Sp_188550_huor, Sp_188571z9275, Sp_188581z9277, Sp_188720_fzed, Sp_188740_jwuk, Sp_188790_cjoi, Sp_188791z9307, Sp_188791z9311, Sp_188791z9323, Sp_188830_jyfj, Sp_188840_qwfh, Sp_188900_doae, Sp_188940_ifnu, Sp_188950_qonj, Sp_188980_xyie, Sp_188990_czng, Sp_189020_mron, Sp_189030_dxuq, Sp_189081z9351,
Sp_189120_hrqe, Sp_189210_jeqc, Sp_189240_hyqs, Sp_189310_yjap, Sp_189351z9405, Sp_189370_wgct, Sp_189490_uwcw, Sp_189510_dtad, Sp_189550_rsyj, Sp_189560_csoh, Sp_189581z9419, Sp_189660_krei, Sp_189680_hdne, Sp_189690_edms, Sp_189700_ggme, Sp_189720_udfw, Sp_189731z9478, Sp_189940_qnxe, Sp_189980_otiq, Sp_189990_udht, Sp_190001z9556, Sp_190020_hmcq, Sp_190060_ejit, Sp_190130_yqsr, Sp_190230_hppc,
Sp_190280_fuww, Sp_190330_ymac, Sp_190370_eoqf, Sp_190410_wphf, Sp_190420_smex, Sp_190500_ztoy, Sp_190521z9660, Sp_190540_cqor, Sp_190640_wqrh, Sp_190900_qtqf, Sp_191001z9694, Sp_191050_ykma, Sp_191100_oohe, Sp_191180_kcda, Sp_191210_sciz, Sp_191250_sucp, Sp_191270_ikxt, Sp_191370_qugu, Sp_191390_opya, Sp_191410_fqeg, Sp_191440_nccw, Sp_191450_ttik, Sp_191451z9726, Sp_191460_eqgm, Sp_191570_ckug,
Sp_191590_rzfg, Sp_191650_wmqt, Sp_191690_jjpk, Sp_191700_ukrj, Sp_191710_swdk, Sp_191730_pnay, Sp_191760_koym, Sp_191790_okrm, Sp_191821z9758, Sp_191901z9760, Sp_192020_rims, Sp_192040_qkqw, Sp_192070_ocak, Sp_192110_uarx, Sp_192200_mogs, Sp_192210_hwze, Sp_192250_ucnp, Sp_192290_wekc, Sp_192340_gzap, Sp_192370_pppg, Sp_192530_afpp, Sp_192591z9920, Sp_192680_ikog, Sp_192720_qtfp, Sp_192750_wgyn,
Sp_192790_huqf, Sp_192890_eidj, Sp_192901z9943, Sp_192911z9945, Sp_192930_opyx, Sp_193000_ykoj, Sp_193031z9947, Sp_193160_ktmf, Sp_193351z9974, Sp_193380_deso, Sp_193390_qjyj, Sp_193440_kipp, Sp_193481z9980, Sp_193481z9981, Sp_193511z9982, Sp_193561z9984, Sp_193580_meir, Sp_193610_umqg, Sp_193660_pcnm, Sp_193730_jdhh, Sp_193830_xmzm, Sp_193890_zsia, Sp_193900_snqp, Sp_193940_axoc, Sp_194000_knic,
Sp_194060_kwax, Sp_194110_yreh, Sp_194270_ntrx, Sp_194290_eece, Sp_194330_ufsq, Sp_194341z10067, Sp_194350_nprp, Sp_194370_wkwe, Sp_194460_txxe, Sp_194480_aycs, Sp_194510_tznd, Sp_194560_dtxi, Sp_194600_ssqa, Sp_194640_xyww, Sp_194710_uzqd, Sp_194720_kkns, Sp_194760_eghq, Sp_194800_wutg, Sp_194801z10127, Sp_194801z10128, Sp_194900_fasd, Sp_194910_jnxp, Sp_194960_hfrm, Sp_194990_zjfn, Sp_195060_nykh,
Sp_195090_hckf, Sp_195140_qztw, Sp_195200_yfhy, Sp_195210_huft, Sp_195251z10186, Sp_195280_tcqi, Sp_195310_xxaq, Sp_195450_jumn, Sp_195480_aeyq, Sp_195590_guyf, Sp_195700_qyup, Sp_195740_jwgd, Sp_195820_kunu, Sp_195860_qrxp, Sp_195890_gqok, Sp_195971z10337, Sp_195980_thxf, Sp_196040_azyd, Sp_196050_qian, Sp_196090_efek, Sp_196141z10349, Sp_196150_ciwa, Sp_196160_wuzy, Sp_196181z10351, Sp_196210_qrhc,
Sp_196220_mdwg, Sp_196250_gcam, Sp_196340_ndhr, Sp_196350_rmop, Sp_196440_geum, Sp_196480_djyn, Sp_196590_pcri, Sp_196610_kgug, Sp_196690_cdsm, Sp_196780_fijm, Sp_196800_qwjx, Sp_196821z10394, Sp_196830_qqsu, Sp_196950_twnz, Sp_196960_ghhi, Sp_196970_rjcr, Sp_197110_enod, Sp_197230_yoxq, Sp_197240_yaet, Sp_197361z10482, Sp_197411z10486, Sp_197491z10510, Sp_197510_chmd, Sp_197590_uzkk, Sp_197660_eucd,
Sp_197720_oynz, Sp_197801z10598, Sp_197821z10600, Sp_197830_mhdi, Sp_197860_azsu, Sp_197870_fhpi, Sp_197880_ytio, Sp_197900_mixi, Sp_197910_xwai, Sp_197931z10603, Sp_197970_duek, Sp_198000_xzyn, Sp_198180_tuce, Sp_198190_uznj, Sp_198260_xksc, Sp_198350_oyim, Sp_198360_rqqd, Sp_198490_ydyh, Sp_198560_thut, Sp_198570_rgfy, Sp_198650_ppaw, Sp_198661z10686, Sp_198720_xhwm, Sp_198761z10693, Sp_198780_srqg,
Sp_198790_uzgs, Sp_198800_ewft, Sp_198830_qqgg, Sp_198880_qeqp, Sp_199030_hfxx, Sp_199031z10717, Sp_199101z10763, Sp_199140_gfod, Sp_199260_qsha, Sp_199270_qtpw, Sp_199280_ewrt, Sp_199371z10783, Sp_199410_irgg, Sp_199440_akoo, Sp_199460_xpde, Sp_199490_ehdm, Sp_199540_tmzd, Sp_199700_wqky, Sp_199771z10938, Sp_199880_nmrq, Sp_199931z10957, Sp_200040_dnti, Sp_200120_yeti, Sp_200160_nxdy, Sp_200220_facd,
Sp_200270_mpzo, Sp_200300_htps, Sp_200340_cswg, Sp_200341z10987, Sp_200350_dprt, Sp_200370_gfoe, Sp_200420_azhy, Sp_200450_kfpo, Sp_200580_mqsn, Sp_200681z11023, Sp_200710_aukd, Sp_200721z11026, Sp_200820_wcnt, Sp_200840_pngt, Sp_200870_kfyw, Sp_200911z11040, Sp_201130_rpac, Sp_201190_twpr, Sp_201220_owwe, Sp_201390_erxy, Sp_201520_imgt, Sp_201530_comt, Sp_201600_rnxf, Sp_201620_ycua, Sp_201640_irpk,
Sp_201690_eyer, Sp_201840_mrro, Sp_201850_pmwx, Sp_201870_eqxu, Sp_201880_jsau, Sp_201951z11156, Sp_202040_qhcm, Sp_202180_hwie, Sp_202220_qgqe, Sp_202240_zdqj, Sp_202270_wyyf, Sp_202310_fcai, Sp_202321z11185, Sp_202330_ksxo, Sp_202390_cfjq, Sp_202460_jmxw, Sp_202521z11219, Sp_202521z11221, Sp_202551z11227, Sp_202590_srrs, Sp_202600_pcxx, Sp_202610_gkiy, Sp_202631z11229, Sp_202730_niqq, Sp_202771z11241,
Sp_202780_mzjw, Sp_202900_exar, Sp_202920_hror, Sp_202921z11293, Sp_203040_kosu, Sp_203111z11509, Sp_203111z11516, Sp_203171z11526, Sp_203180_aisi, Sp_203220_nxuw, Sp_203290_wdqa, Sp_203311z11539, Sp_203431z11580, Sp_203450_cnya, Sp_203490_jgio, Sp_203500_nkfg, Sp_203650_jdxh, Sp_203670_kzwu, Sp_203680_xein, Sp_203780_fwft, Sp_203990_uedr, Sp_204001z11678, Sp_204160_wdqy, Sp_204241z11708, Sp_204301z11712,
Sp_204310_synh, Sp_204350_kxxj, Sp_204361z11714, Sp_204460_atts, Sp_204480_fkeu, Sp_204540_nhju, Sp_204541z11786, Sp_204541z11799, Sp_204590_ynxs, Sp_204700_jdps, Sp_204790_jtgd, Sp_204800_zqqw, Sp_204880_yfym, Sp_204960_edxw, Sp_204970_kmar, Sp_204980_cpdm, Sp_204990_emnw, Sp_205091z11884, Sp_205171z11899, Sp_205240_mfdn, Sp_205301z11915, Sp_205390_ipwm, Sp_205560_juxo, Sp_205570_etga, Sp_205660_isxf,
Sp_205740_iqsu, Sp_205850_coea, Sp_205870_kpcd, Sp_205950_pazy, Sp_206100_zyhd, Sp_206150_kznw, Sp_206170_drtp, Sp_206241z12027, Sp_206241z12037, Sp_206241z12046, Sp_206310_pacy, Sp_206350_jczi, Sp_206381z12057, Sp_206470_xftg, Sp_206480_snnm, Sp_206510_czre, Sp_206530_ouso, Sp_206620_godp, Sp_206671z12078, Sp_206690_wdjr, Sp_206700_zkqr, Sp_206740_kamp, Sp_206760_imqz, Sp_206800_tgxa, Sp_206881z12121,
Sp_206891z12123, Sp_206930_foqc, Sp_207061z12135, Sp_207230_jeyh, Sp_207260_dadd, Sp_207270_mtso, Sp_207290_cnxx, Sp_207330_uqez, Sp_207400_yihk, Sp_207501z12181, Sp_207540_fiyf, Sp_207611z12198, Sp_207620_gnpn, Sp_207630_ucxg, Sp_207661z12212, Sp_207681z12218, Sp_207721z12225, Sp_207760_faqq, Sp_207770_uiim, Sp_207790_xxqf, Sp_207840_pjyu, Sp_207980_cyas, Sp_208030_anuf, Sp_208031z12532, Sp_208041z12615,
Sp_208041z12616, Sp_208041z12685, Sp_208041z12692, Sp_208041z12695, Sp_208061z12717, Sp_208061z12719, Sp_208071z12754, Sp_208071z12756, Sp_208071z12769, Sp_208071z12794, Sp_208071z12807, Sp_208071z12811, Sp_208071z12817, Sp_208071z12857, Sp_208071z12859, Sp_208071z12862, Sp_208121z12900, Sp_208121z12906, Sp_208121z12907, Sp_208121z12908, Sp_208121z12909, Sp_208130_rxex, Sp_208131z12917, Sp_208140_znrg, Sp_208151z12950,
Sp_208151z12951, Sp_208151z12965, Sp_208181z13011, Sp_208181z13023, Sp_208181z13052, Sp_208181z13067, Sp_208191z13127, Sp_208191z13128, Sp_208231z13429, Sp_208241z13483, Sp_208241z13487, Sp_208251z13505, Sp_208271z13651, Sp_208331z13657, Sp_208331z13674, Sp_208331z13683, Sp_208331z13693, Sp_208331z13704, Sp_208381z13785, Sp_208381z13792, Sp_208381z13793, Sp_208381z13794, Sp_208381z13795, Sp_208391z13801, Sp_208391z13890,
Sp_208391z13894, Sp_208400_arxp, Sp_208451z14025, Sp_208451z14034, Sp_208451z14036, Sp_208451z14047, Sp_208451z14050, Sp_208460_rzgi, Sp_208491z14141, Sp_208491z14142, Sp_208491z14194, Sp_208521z14229, Sp_208521z14230, Sp_208521z14236, Sp_208521z14237, Sp_208521z14238, Sp_208550_krqp, Sp_208551z14267, Sp_208551z14281, Sp_208560_kgxr, Sp_208571z14316, Sp_208571z14329, Sp_208571z14338, Sp_208571z14351, Sp_208571z14358,
Sp_208571z14359, Sp_208571z14384, Sp_208571z14405, Sp_208571z14422, Sp_208581z14443, Sp_208581z14454, Sp_208581z14455, Sp_208590_fpkc, Sp_208591z14461, Sp_208591z14523, Sp_208591z14546, Sp_208591z14552, Sp_208591z14572, Sp_208591z14582, Sp_208601z14595, Sp_208611z14600, Sp_208640_rmiz, Sp_208660_qnkt, Sp_208661z14656, Sp_208661z14657, Sp_208661z14661, Sp_208661z14662, Sp_208661z14663, Sp_208661z14683, Sp_208670_arfa,
Sp_208671z14690, Sp_208671z14693, Sp_208671z14706, Sp_208671z14707, Sp_208680_oqko, Sp_208681z14710, Sp_208691z14758, Sp_208711z14777, Sp_208731z14797, Sp_208771z14862, Sp_208771z14871, Sp_208771z14874, Sp_208771z14883, Sp_208771z14885, Sp_208771z14888, Sp_208771z14890, Sp_208771z14891, Sp_208781z14907, Sp_208781z14985, Sp_208781z15020, Sp_208781z15041, Sp_208781z15061, Sp_208781z15067, Sp_208781z15093, Sp_208821z15202,
Sp_208821z15203, Sp_208821z15204, Sp_208821z15213, Sp_208821z15231, Sp_208821z15233, Sp_208821z15238, Sp_208840_zane, Sp_208851z15271, Sp_208851z15275, Sp_208851z15286, Sp_208851z15291, Sp_208851z15295, Sp_208871z15335, Sp_208871z15336, Sp_208871z15339, Sp_208880_zaaa, Sp_208881z15342, Sp_208921z15377, Sp_208951z15425, Sp_208951z15438, Sp_209021z15575, Sp_209021z15576, Sp_209021z15589, Sp_209021z15599, Sp_209031z15606,
Sp_209031z15615, Sp_209031z15628, Sp_209041z15639, Sp_209041z15640, Sp_209071z15687, Sp_209071z15696, Sp_209071z15706, Sp_209071z15715, Sp_209071z15724, Sp_209091z15735, Sp_209091z15746, Sp_209100_wkro, Sp_209121z15796, Sp_209121z15800, Sp_209161z15832, Sp_209201z15860, Sp_209211z15864, Sp_209211z15865, Sp_209211z15866, Sp_209211z15867, Sp_209211z15868, Sp_209211z15870, Sp_209211z15881, Sp_209211z15893, Sp_209211z15898,
Sp_209211z15899, Sp_209221z15914, Sp_209221z15921, Sp_209231z15923, Sp_209231z15966, Sp_209251z16006, Sp_209261z16012, Sp_209261z16013, Sp_209261z16032, Sp_209261z16033, Sp_209261z16035, Sp_209261z16047, Sp_209261z16071, Sp_209271z16084, Sp_209271z16090, Sp_209361z16213, Sp_209361z16214, Sp_209380_zysm, Sp_209390_tsqd, Sp_209460_isod, Sp_209541z16288, Sp_209560_quez, Sp_209601z16356, Sp_209601z16360, Sp_209601z16362,
Sp_209621z16381, Sp_209631z16403, Sp_209631z16412, Sp_209631z16415, Sp_209631z16419, Sp_209631z16424, Sp_209641z16456, Sp_209700_knks, Sp_209770_xgwt, Sp_209771z16558, Sp_209801z16570, Sp_209801z16571, Sp_209801z16572, Sp_209801z16576, Sp_209801z16577, Sp_209811z16586, Sp_209811z16587, Sp_209840_qriw, Sp_209841z16631, Sp_209841z16635, Sp_209851z16641, Sp_209910_xecp, Sp_209921z16683, Sp_209940_wmtn, Sp_209961z16703,
Sp_209980_hfny, Sp_209981z16727, Sp_209981z16731, Sp_210001z16750, Sp_210010_gnpu, Sp_210021z16782, Sp_210090_ekmr, Sp_210100_srge, Sp_210201z16824, Sp_210211z16838, Sp_210211z16849, Sp_210271z16872, Sp_210271z16873, Sp_210271z16902, Sp_210281z16905, Sp_210281z16918, Sp_210340_iqne, Sp_210341z16943, Sp_210351z16985, Sp_210380_kyjk, Sp_210410_kogx, Sp_210431z17040, Sp_210431z17045, Sp_210431z17063, Sp_210460_mmhk,
Sp_210541z17145, Sp_210571z17162, Sp_210571z17176, Sp_210641z17218, Sp_210680_ipxe, Sp_210701z17254, Sp_210810_kdsc, Sp_210940_ufdh, Sp_210950_kcrp, Sp_210951z17318, Sp_210951z17323, Sp_210951z17324, Sp_210951z17331, Sp_210951z17336, Sp_211001z17354, Sp_211011z17363, Sp_211021z17368, Sp_211050_zcac, Sp_211141z17389, Sp_211150_rgwd, Sp_211351z17468, Sp_211401z17521, Sp_211411z17535, Sp_211430_gehc, Sp_211440_jrua,
Sp_211580_exzy, Sp_211591z17619, Sp_211601z17622, Sp_211621z17633, Sp_211640_xnoi, Sp_211700_rqmn, Sp_211720_fero, Sp_211740_fzzm, Sp_211831z17723, Sp_211851z17738, Sp_211901z17755, Sp_211910_pdcu, Sp_211920_fdtk, Sp_211951z17772, Sp_212020_gttj, Sp_212030_dnsd, Sp_212051z17815, Sp_212061z17827, Sp_212161z17865, Sp_212301z17900, Sp_212371z17952, Sp_212470_xogd, Sp_212560_fsmk, Sp_212601z18032, Sp_212620_qtis,
Sp_212630_qfog, Sp_212660_ricj, Sp_212690_gsoc, Sp_212751z18045, Sp_212760_ncof, Sp_212790_xgpr, Sp_212801z18062, Sp_212830_ytuc, Sp_212930_kgxj, Sp_212960_zirp, Sp_212971z18081, Sp_213030_wcxj, Sp_213040_dmaw, Sp_213051z18088, Sp_213111z18095, Sp_213180_ukkm, Sp_213220_watr, Sp_213230_ywyi, Sp_213401z18123, Sp_213540_iyzq, Sp_213610_esrh, Sp_213770_pgri, Sp_214391z18358, Sp_214931z18457, Sp_214960_tnsg,
Sp_214970_hxor, Sp_215190_xoiy, Sp_215221z18491, Sp_215301z18501, Sp_215450_jpps, Sp_215511z18523, Sp_215600_dhjy, Sp_215871z18557, Sp_215970_qsxk, Sp_216001z18565, Sp_216021z18567, Sp_216100_jfdz, Sp_216230_yhzj, Sp_216280_feac, Sp_216340_dfgp, Sp_216350_xoui, Sp_216410_retg, Sp_216440_ueke, Sp_216540_yerz, Sp_216551z18607, Sp_216580_hixu, Sp_216760_egaa, Sp_216901z18617, Sp_216941z18618, Sp_216990_eqpi

Regulon: Sp_064860_rhru targets
